Protein modification > phosphorylation > CK protein kinase superfamily > protein kinase (MLK)
Prasinoderma coloniale, MapMan bin assignment (PLAZA 5.0)

Identifier: 18.4.4.2
Parent bin: Protein modification > phosphorylation > CK protein kinase superfamily

Genes assigned to this bin (1):
- PRCOL_00005530
